Organism: Altererythrobacter xiamenensis. Proteins placed by automatic annotation (unreviewed entries).

Member: glycerol-3-phosphate dehydrogenase [NAD(P)(+)] (EC 1.1.1.94); glycerol-3-phosphate dehydrogenase (NAD(+)) (EC 1.1.1.8). Genes: gpsA (SAMN06297468_2203, A0A1Y6FGF4)
  sn-glycerol 3-phosphate + NAD(+) = dihydroxyacetone phosphate + NADH + H(+) [RHEA:11092]
  sn-glycerol 3-phosphate + NADP(+) = dihydroxyacetone phosphate + NADPH + H(+) [RHEA:11096]

Pathway: glycerophospholipid metabolism (membrane lipid metabolism) in Altererythrobacter xiamenensis.
